Streptomycin biosynthesis - Sagittula sp. MA-2
KEGG pathway sagz00521
Organism: Sagittula sp. MA-2 (Prokaryotes > Bacteria > Alphaproteobacteria > Sagittula)
Projected from a reference pathway through KEGG orthologs, so not all of it need apply to this organism.
Class: Metabolism > Biosynthesis of other secondary metabolites

Streptomycin is an aminocyclitol-aminoglycoside antibiotic produced by Streptomyces griseus. Streptomycin consists of aminocyclitol (streptidine), 6-deoxyhexose (streptose), and N-methyl-L-glucosamine moieties, which are formed by independent biosynthetic pathways. All of the moieties are derived from D-glucose. The streptidine moiety is synthesized via myo-inositol, which is then oxidized at C-1 and transaminated to give scyllo-inosamine. After phosphorylation, the compound is transamidinated by arginine. The same procedure is repeated at the C-3 position. The streptose moiety is made from D-glucose via a dTDP-glucose pathway. The exact biosynthetic route for the N-methyl-L-glucosamine moiety is unknown, though the biosynthetic gene cluster have been proposed.

dTDP-L-Rha biosynthesis, Glc-1P => dTDP-L-Rha (module M00793, complete in this genome):
1. D-Glucose 1-phosphate => dTDP-glucose. dTTP + D-Glucose 1-phosphate <=> Diphosphate + dTDP-glucose (R02328, EC 2.7.7.24). Catalysed by glucose-1-phosphate thymidylyltransferase: rfbA (QNI11_22810).
2. dTDP-glucose => dTDP-4-oxo-6-deoxy-D-glucose. dTDP-glucose <=> dTDP-4-oxo-6-deoxy-D-glucose + H2O (R06513, EC 4.2.1.46). Catalysed by dTDP-glucose 4,6-dehydratase: rfbB (QNI11_22815).
3. dTDP-4-oxo-6-deoxy-D-glucose <=> dTDP-4-dehydro-beta-L-rhamnose (R06514, EC 5.1.3.13). Catalysed by dTDP-4-dehydrorhamnose 3,5-epimerase: rfbC (QNI11_22820).
4. dTDP-4-dehydro-beta-L-rhamnose => dTDP-L-rhamnose. dTDP-L-rhamnose + NADP+ <=> dTDP-4-dehydro-beta-L-rhamnose + NADPH + H+ (R02777, EC 1.1.1.133). Catalysed by dTDP-4-dehydrorhamnose reductase: rfbD (QNI11_22805).

Further reactions:
D-Glucose 1-phosphate <=> D-Glucose 6-phosphate (R08639, EC 5.4.2.2). Catalysed by phosphoglucomutase: QNI11_22530.
1D-myo-Inositol 3-phosphate => myo-Inositol. 1D-myo-Inositol 3-phosphate + H2O <=> myo-Inositol + Orthophosphate (R01187, EC 3.1.3.25). Catalysed by myo-inositol-1(or 4)-monophosphatase: QNI11_01430, QNI11_03960, QNI11_15990.
myo-Inositol => 2,4,6/3,5-Pentahydroxycyclohexanone. myo-Inositol + NAD+ <=> 2,4,6/3,5-Pentahydroxycyclohexanone + NADH + H+ (R01183, EC 1.1.1.18). Catalysed by myo-inositol 2-dehydrogenase / D-chiro-inositol 1-dehydrogenase: iolG (QNI11_13915), iolG (QNI11_19520), QNI11_22585.
D-Glucose => D-Glucose 6-phosphate. ATP + D-Glucose <=> ADP + D-Glucose 6-phosphate (R00299, EC 2.7.1.2). Catalysed by glucokinase: QNI11_08460.

Modules complete in this genome:
dTDP-L-Rha biosynthesis, Glc-1P => dTDP-L-Rha (M00793)
